One subsystem of AGORA2 Enterobacter cancerogenus ATCC 35316, a genome-scale metabolic model of Enterobacter cancerogenus ATCC 35316, version 2.01: 79 reactions and 47 genes.

reaction | equation | compartment | EC | gene rule | PMID
2,3-Cyclic UMP 3-nucleotidohydrolase | 2,3-cyclic UMP(1-) + H2O → 3-UMP(2-) + H+ | cytosol | 3.1.4.16 | 500639.8.peg.3974 | -
2,3-Cyclic CMP 3-nucleotidohydrolase | 2,3-Cyclic CMP + H2O → 3-cmp + H+ | cytosol | 3.1.4.16 | 500639.8.peg.3974 | -
2,3-Cyclic AMP 3-nucleotidohydrolase | 2,3-Cyclic AMP + H2O → 3-AMP(2-) + H+ | cytosol | 3.1.4.16 | 500639.8.peg.3974 | -
2,3-Cyclic GMP 3-nucleotidohydrolase | 2,3-Cyclic GMP + H2O → 3-GMP + H+ | cytosol | 3.1.4.16 | 500639.8.peg.3974 | -
Adenylate Kinase | AMP + ATP ⇌ 2 ADP | cytosol | 2.7.4.3 | 500639.8.2952_17.peg | -
Adentylate Kinase (GTP) | AMP + GTP ⇌ ADP + GDP | cytosol | 2.7.4.10, 2.7.4.4 | 500639.8.2952_17.peg | -
Adenylate Cyclase | ATP → 3,5-cyclic AMP(1-) + Diphosphate | cytosol | 4.6.1.1 | 500639.8.peg.3641 or 500639.8.peg.4164 | -
ADPribose Diphosphatase | ADPribose + H2O → AMP + 2 H+ + alpha-D-Ribose 5-phosphate | cytosol | 3.6.1.13 | 500639.8.peg.3627 | -
Adenylyl-Selenate Kinase | Adenylylselenate + ATP → 3-Phosphoadenylylselenate + ADP + H+ | cytosol | 2.7.1.25 | 500639.8.peg.3362 | -
AMP nucleosidase | AMP + H2O → Adenine + alpha-D-Ribose 5-phosphate | cytosol | 3.2.2.4 | 500639.8.peg.1933 | -
adenine deaminase | Adenine + H2O + H+ → Hypoxanthine + Ammonium | cytosol | 3.5.4.2 | 500639.8.peg.2016 | -
Purine-Nucleoside Phosphorylase (Adenosine) | Adenosine + phosphate ⇌ Adenine + alpha-D-Ribose 1-phosphate | cytosol | 2.4.2.1 | 500639.8.peg.1189 or 500639.8.peg.550 | -
Purine-Nucleoside Phosphorylase (Xanthosine) | phosphate + xanthosine ⇌ alpha-D-Ribose 1-phosphate + Xanthine | cytosol | 2.4.2.-, 2.4.2.1 | 500639.8.peg.1189 or 500639.8.peg.550 | -
Ap4A hydrolase | P(1),P(4)-bis(5-adenosyl) tetraphosphate(4-) + H2O → 2 ADP + 2 H+ | cytosol | 3.6.1.41 | 500639.8.peg.482 | -
3, 5-Bisphosphate Nucleotidase | H2O + adenosine 3,5-bismonophosphate(4-) → AMP + phosphate | cytosol | 3.1.3.7, 3.1.3.97 | 500639.8.peg.3975 | -
ATPcytidine 5-Phosphotransferase | ATP + Cytidine → ADP + CMP + H+ | cytosol | 2.7.1.213, 2.7.1.48 | 500639.8.peg.1990 | -
cytidine kinase (GTP) | Cytidine + GTP → CMP + GDP + H+ | cytosol | 2.7.1.213, 2.7.1.48 | 500639.8.peg.1990 | -
Cytidylate Kinase (CMP) | ATP + CMP ⇌ ADP + CDP | cytosol | 2.7.4.14, 2.7.4.25 | 500639.8.peg.766 | -
adenylate kinase (CTP) | AMP + CTP ⇌ ADP + CDP | cytosol | - | 500639.8.2952_17.peg | -
Nucleoside-Diphosphate Kinase (ATP:CDP) | ATP + CDP ⇌ ADP + CTP | cytosol | 2.7.4.6 | 500639.8.peg.261 | -
dCTP deaminase | CTP + H2O + H+ → Ammonium + UTP | cytosol | 3.5.4.13 | 500639.8.peg.1989 | -
CTP Synthase (NH3) | ATP + Ammonium + UTP → ADP + CTP + 2 H+ + phosphate | cytosol | 6.3.4.2 | 500639.8.peg.3373 or 500639.8.peg.973 | -
ribonucleoside-triphosphate reductase (CTP) | CTP + Reduced thioredoxin → dCTP + H2O + Oxidized thioredoxin | cytosol | 1.17.4.2 | 500639.8.peg.4015 | -
adenylate kinase (dCTP) | AMP + dCTP ⇌ ADP + dCDP | cytosol | - | 500639.8.2952_17.peg | -
Cytidylate Kinase (dCMP) | ATP + dCMP ⇌ ADP + dCDP | cytosol | 2.7.4.13, 2.7.4.14, 2.7.4.25 | 500639.8.peg.766 | -
Nucleoside-Diphosphate Kinase (ATP:dCDP) | ATP + dCDP ⇌ ADP + dCTP | cytosol | 2.7.4.6 | 500639.8.peg.261 | -
dCTP deaminase | dCTP + H2O + H+ → dUTP + Ammonium | cytosol | 3.5.4.13 | 500639.8.peg.1989 | -
adenylate kinase (dUTP) | AMP + dUTP ⇌ ADP + dUDP | cytosol | - | 500639.8.2952_17.peg | -
Nucleoside-Diphosphate Kinase (ATP:dUDP) | ATP + dUDP ⇌ ADP + dUTP | cytosol | 2.7.4.6 | 500639.8.peg.261 | -
ATP:dUMP Phosphotransferase | ATP + dUMP ⇌ ADP + dUDP | cytosol | 3.2.1.18 | 500639.8.peg.357 | -
UTPcytidine 5-phosphotransferase | Cytidine + UTP → CMP + H+ + UDP | cytosol | 2.7.1.48 | 500639.8.peg.1990 | -
Nucleoside-Diphosphate Kinase (ATP:UDP) | ATP + UDP ⇌ ADP + UTP | cytosol | 2.7.4.6 | 500639.8.261_16.peg | -
ribonucleoside-triphosphate reductase (UTP) | Reduced thioredoxin + UTP → dUTP + H2O + Oxidized thioredoxin | cytosol | 1.17.4.2 | 500639.8.peg.4015 | -
Uridine triphosphate:AMP phosphotransferase | AMP + UTP ⇌ ADP + UDP | cytosol | 2.7.4.10 | 500639.8.2952_17.peg | -
Ribonucleoside-Diphosphate Reductase (CDP) | CDP + Reduced thioredoxin → dCDP + H2O + Oxidized thioredoxin | cytosol | 1.17.4.1 | (500639.8.peg.3286 and 500639.8.peg.3287 and 500639.8.peg.3288) or (500639.8.peg.73 and 500639.8.peg.74) | -
Deoxyguanylate Kinase (dGMP:ATP) | ATP + dGMP ⇌ ADP + dGDP | cytosol | 2.7.4.12, 2.7.4.13, 2.7.4.8 | 500639.8.peg.2373 or 500639.8.peg.2663 | -
adenylate kinase (dGTP) | AMP + dGTP ⇌ ADP + dGDP | cytosol | - | 500639.8.2952_17.peg | -
Nucleoside-Diphosphate Kinase (ATP:dGDP) | ATP + dGDP ⇌ ADP + dGTP | cytosol | 2.7.4.6 | 500639.8.peg.261 | -
Nucleoside triphosphate tripolyhydrolase | dGTP + H2O → Deoxyguanosine + triphosphate(5-) | cytosol | 3.1.5.1 | 500639.8.peg.1757 or 500639.8.peg.367 | -
adenylate kinase (Inorganic triphosphate) | AMP + triphosphate(5-) ⇌ ADP + Diphosphate | cytosol | 2.7.4.3 | 500639.8.peg.2952 | -
Deoxyuridine Kinase (ATP:Deoxyuridine) | ATP + Deoxyuridine → ADP + dUMP + H+ | cytosol | 2.7.1.145, 2.7.1.21 | 500639.8.peg.1611 | -
Thymidylate Synthase | dUMP + 5,10-Methylenetetrahydrofolate → 7,8-Dihydrofolate + dTMP | cytosol | 2.1.1.45 | 500639.8.3409_20.peg | -
DTMP Kinase | ATP + dTMP → ADP + dTDP | cytosol | 2.7.4.12, 2.7.4.13, 2.7.4.9 | 500639.8.peg.920 | -
adenylate kinase (dTTP) | AMP + dTTP ⇌ ADP + dTDP | cytosol | - | 500639.8.2952_17.peg | -
Nucleoside-Diphosphate Kinase (ATP:dTDP) | ATP + dTDP ⇌ ADP + dTTP | cytosol | 2.7.4.6 | 500639.8.peg.261 | -
Deoxyuridine Phosphorylase | Deoxyuridine + phosphate ⇌ 2-Deoxy-D-ribose 1-phosphate + uracil | cytosol | 2.4.2.1, 2.4.2.2, 2.4.2.3, 2.4.2.4 | 500639.8.peg.1189 or 500639.8.peg.550 | -
guanosine-5-triphosphate,3-diphosphate diphosphatase | Guanosine 3-diphosphate 5-triphosphate + H2O → H+ + phosphate + Guanosine 3,5-bis(diphosphate) | cytosol | 3.6.1.40 | 500639.8.peg.4144 | -
guanosine-3,5-bis(diphosphate) 3-diphosphatase | H2O + Guanosine 3,5-bis(diphosphate) → GDP + Diphosphate | cytosol | 3.1.7.2 | 500639.8.peg.2661 | -
Inosine hydrolase | H2O + Inosine → Hypoxanthine + D-ribose | cytosol | 3.2.2.8 | 500639.8.peg.2196 | -
Nucleoside-Diphosphate Kinase (ATP:GDP) | ATP + GDP ⇌ ADP + GTP | cytosol | 2.7.4.6 | 500639.8.peg.261 | -
5-Nucleotidase (dAMP) | dAMP(2-) + H2O → 2-deoxyadenosine + phosphate | cytosol | 3.1.3.5, 3.1.3.89 | 500639.8.peg.2957 | -
Deoxyadenosine Deaminase | 2-deoxyadenosine + H2O + H+ → Deoxyinosine + Ammonium | cytosol | 3.5.4.4 | 500639.8.peg.1137 | -
5-Nucleotidase (AMP) | AMP + H2O → Adenosine + phosphate | cytosol | 3.1.3.5 | 500639.8.peg.2957 | -
5-Nucleotidase (dGMP) | dGMP + H2O → Deoxyguanosine + phosphate | cytosol | 3.1.3.5, 3.1.3.89 | 500639.8.peg.2957 | -
Ribonucleoside-Diphosphate Reductase (ADP) | ADP + Reduced thioredoxin → dADP + H2O + Oxidized thioredoxin | cytosol | 1.17.4.1 | (500639.8.peg.3286 and 500639.8.peg.3287 and 500639.8.peg.3288) or (500639.8.peg.73 and 500639.8.peg.74) | -
adenylate kinase (dATP) | AMP + dATP ⇌ ADP + dADP | cytosol | - | 500639.8.2952_17.peg | -
guanylate kinase (GMPdATP) | dATP + GMP ⇌ dADP + GDP | cytosol | 2.7.4.8 | 500639.8.peg.2373 or 500639.8.peg.2663 | -
Nucleoside-Diphosphate Kinase (ATP:dADP) | ATP + dADP ⇌ ADP + dATP | cytosol | 2.7.4.6 | 500639.8.peg.261 | -
ATP:AMP Phosphotransferase Ec:2.7.4.11 | ATP + dAMP(2-) ⇌ ADP + dADP | cytosol | 2.7.4.11 | 500639.8.peg.2952 | -
Ribonucleoside-Diphosphate Reductase (GDP) | GDP + Reduced thioredoxin → dGDP + H2O + Oxidized thioredoxin | cytosol | 1.17.4.1 | (500639.8.peg.3286 and 500639.8.peg.3287 and 500639.8.peg.3288) or (500639.8.peg.73 and 500639.8.peg.74) | -
Ribonucleoside-Diphosphate Reductase (UDP) | Reduced thioredoxin + UDP → dUDP + H2O + Oxidized thioredoxin | cytosol | 1.17.4.1 | (500639.8.peg.3286 and 500639.8.peg.3287 and 500639.8.peg.3288) or (500639.8.peg.73 and 500639.8.peg.74) | -
ribonucleoside-triphosphate reductase (ATP) | ATP + Reduced thioredoxin → dATP + H2O + Oxidized thioredoxin | cytosol | 1.17.4.2 | 500639.8.peg.4015 | -
ribonucleoside-triphosphate reductase (GTP) | GTP + Reduced thioredoxin → dGTP + H2O + Oxidized thioredoxin | cytosol | 1.17.4.2 | 500639.8.peg.4015 | -
Sulfate Adenylyltransferase | ATP + H+ + sulfate → 5-adenylyl sulfate(2-) + Diphosphate | cytosol | 2.7.7.4 | 500639.8.3363_9.peg or 500639.8.3364_10.peg | -
Adenylyl-Sulfate Kinase | 5-adenylyl sulfate(2-) + ATP → ADP + H+ + Phosphoadenosine phosphosulfate | cytosol | 2.7.1.25 | 500639.8.3362.peg | -
Thymidine Kinase (ATP:Thymidine) | ATP + Thymidine → ADP + dTMP + H+ | cytosol | 2.7.1.145, 2.7.1.21 | 500639.8.peg.1611 | -
UMP Kinase | ATP + UMP ⇌ ADP + UDP | cytosol | 2.7.4.14, 2.7.4.22, 2.7.4.4 | 500639.8.peg.357 | -
Adenylosuccinate Synthase | L-aspartate + GTP + IMP → N6-(1,2-Dicarboxyethyl)-AMP + GDP + 2 H+ + phosphate | cytosol | 6.3.4.4 | 500639.8.3940.peg | -
ITPcytidine 5-phosphotransferase | Cytidine + ITP(3-) → CMP + H+ + IDP(3-) | cytosol | 2.7.4.14 | 500639.8.peg.766 | -
Nucleoside-Diphosphate Kinase (ATP:IDP) | ATP + IDP(3-) ⇌ ADP + ITP(3-) | cytosol | 2.7.4.6 | 500639.8.peg.261 | -
Guanylate Kinase (GMP:ATP) | ATP + GMP ⇌ ADP + GDP | cytosol | 2.7.4.8 | 500639.8.peg.2373 or 500639.8.peg.2663 | -
GMP Reductase | GMP + 2 H+ + NADPH → IMP + NADP+ + Ammonium | cytosol | 1.7.1.7 | 500639.8.430.peg | -
IMP Dehydrogenase | H2O + IMP + NAD+ → H+ + NADH + Xanthosine 5-phosphate | cytosol | 1.1.1.205 | 500639.8.246_19.peg | -
GMP Synthase | ATP + L-glutamine + H2O + Xanthosine 5-phosphate → AMP + L-glutamate + GMP + 2 H+ + Diphosphate | cytosol | 6.3.5.2 | 500639.8.247_17.peg | -
5-Nucleotidase (GMP) | GMP + H2O → Guanosine + phosphate | cytosol | 3.1.3.5 | 500639.8.peg.2957 | -
Guanosine ribohydrolase | Guanosine + H2O → Guanine + D-ribose | cytosol | 3.2.2.1 | 500639.8.peg.2196 | -
guanosine kinase | ATP + Guanosine → ADP + GMP + H+ | cytosol | 2.7.1.73 | 500639.8.peg.2954 | -
5-Nucleotidase (XMP) | H2O + Xanthosine 5-phosphate → phosphate + xanthosine | cytosol | 3.1.3.5 | 500639.8.peg.2957 | -
Xanthosine hydrolase | H2O + xanthosine → D-ribose + Xanthine | cytosol | 3.2.2.8 | 500639.8.peg.2196 | -

Genes: 500639.8.peg.3974, 500639.8.peg.2016, 500639.8.2952_17.peg, 500639.8.peg.2952, 500639.8.peg.3641, 500639.8.peg.4164, 500639.8.peg.3627, 500639.8.peg.3362, 500639.8.3362.peg, 500639.8.3940.peg, 500639.8.peg.1933, 500639.8.peg.482, 500639.8.peg.3975, 500639.8.peg.3373, 500639.8.peg.973, 500639.8.peg.1990, 500639.8.peg.766, 500639.8.peg.1137, 500639.8.peg.1989, 500639.8.peg.2373, 500639.8.peg.2663, 500639.8.peg.920, 500639.8.peg.1611, 500639.8.peg.1189, 500639.8.peg.550, 500639.8.430.peg, 500639.8.247_17.peg, 500639.8.peg.2196, 500639.8.peg.2954, 500639.8.peg.4144, 500639.8.246_19.peg, 500639.8.peg.261, 500639.8.261_16.peg, 500639.8.peg.2957, 500639.8.peg.1757, 500639.8.peg.367, 500639.8.peg.2661, 500639.8.peg.3286, 500639.8.peg.3287, 500639.8.peg.3288, 500639.8.peg.73, 500639.8.peg.74, 500639.8.peg.4015, 500639.8.3363_9.peg, 500639.8.3364_10.peg, 500639.8.3409_20.peg, 500639.8.peg.357

Subsystem: Nucleotide interconversion